Asparagine Biosynthesis (SMP0394062, PW404146)

Organism: Bacteroides sp. 4_1_36
Category: Metabolite Pathway / Metabolic
Propagated by homology from SMP0000833

Description:
Asparagine is an amino acid used in protein synthesis, specifically the biosynthesis of glycoproteins. In E.coli, L-asparagine can be synthesized from L-aspartic acid by either utilizing asparagine synthetase B with L-glutamine or ammonia. Both reactions are driven by ATP however the reaction with ammonia utilizes both asparagine synthetase B and aspartate-ammonia ligase.

Reactions among these elements:
1. L-Asparagine + Water => L-Aspartic acid + Ammonium; enzyme: asparaginase

Proteins:
Aspartate--ammonia ligase; Histidinol-phosphate aminotransferase; Methyltransferase

Genes in the diagram:
HMPREF1007_02158, asnA, HMPREF1007_00217, HMPREF1007_01266, DXB40_09395

Compounds and other labels in the diagram:
Adenosine monophosphate; Adenosine triphosphate; Ammonium; Hydrogen Ion; L-Asparagine; L-Aspartic acid; L-Glutamic acid; L-Glutamine; Oxalacetic acid; Oxoglutaric acid; Pyrophosphate; Water